Oxidoreductases: acting on the CH-OH group of donors (EC 1.1) in the metabolic network rhea_STAA8 of Staphylococcus aureus (strain NCTC 8325 / PS 47)

- L-lactate dehydrogenase: NADH + H(+) + pyruvate <=> NAD(+) + (S)-lactate [generic compartment 1]. Genes: SAOUHSC_00206 or SAOUHSC_02922. EC 1.1.1.27
- shikimate dehydrogenase (NADP(+)): NADP(+) + shikimate <=> NADPH + H(+) + 3-dehydroshikimate [generic compartment 1]. Genes: SAOUHSC_01699. EC 1.1.1.25
- 3-isopropylmalate dehydrogenase: NADH + CO2 + 4-methyl-2-oxopentanoate <=> NAD(+) + (2R,3S)-3-isopropylmalate [generic compartment 1]. Genes: SAOUHSC_02286. EC 1.1.1.85
- NADH + 2 H(+) + 4,4'-diaponeurosporenoate <=> NAD(+) + 4,4'-diaponeurosporenal + H2O [generic compartment 1]. Genes: SAOUHSC_02142. EC 1.1.1.-, 1.2.1.M7
- ketol-acid reductoisomerase (NADP(+)): (2R,3R)-2,3-dihydroxy-3-methylpentanoate + NADP(+) <=> NADPH + H(+) + (S)-2-ethyl-2-hydroxy-3-oxobutanoate [generic compartment 1]. Genes: SAOUHSC_02284. EC 1.1.1.86
- alcohol dehydrogenase: NADH + an aldehyde <=> NAD(+) + a primary alcohol [generic compartment 1]. Genes: SAOUHSC_00608. EC 1.1.1.1
- alcohol dehydrogenase: a secondary alcohol + NAD(+) <=> NADH + a ketone [generic compartment 1]. Genes: SAOUHSC_00608. EC 1.1.1.1
- glycerol-3-phosphate dehydrogenase: sn-glycerol 3-phosphate + a quinone <=> a quinol + dihydroxyacetone phosphate [generic compartment 1]. Genes: SAOUHSC_01278. EC 1.1.5.3
- ketol-acid reductoisomerase (NADP(+)): (2S)-2-acetolactate + NADPH + H(+) <=> NADP(+) + (2R)-2,3-dihydroxy-3-methylbutanoate [generic compartment 1]. Genes: SAOUHSC_02284. EC 1.1.1.86
- IMP dehydrogenase: IMP + NAD(+) + H2O <=> XMP + NADH + H(+) [generic compartment 1]. Genes: SAOUHSC_00374. EC 1.1.1.205
- choline dehydrogenase: AH2 + betaine aldehyde <=> A + choline [generic compartment 1]. Genes: SAOUHSC_02932. EC 1.1.99.1
- ribitol-5-phosphate 2-dehydrogenase (NADP(+)): D-ribitol 5-phosphate + NADP(+) <=> NADPH + D-ribulose 5-phosphate + H(+) [generic compartment 1]. Genes: SAOUHSC_00226 or SAOUHSC_00221. EC 1.1.1.405
- mannitol-1-phosphate 5-dehydrogenase: beta-D-fructose 6-phosphate + NADH + H(+) <=> D-mannitol 1-phosphate + NAD(+) [generic compartment 1]. Genes: SAOUHSC_02403. EC 1.1.1.17
- glycerol-3-phosphate dehydrogenase [NAD(P)(+)]: NADH + H(+) + dihydroxyacetone phosphate <=> NAD(+) + sn-glycerol 3-phosphate [generic compartment 1]. Genes: gpsA. EC 1.1.1.94
- glycerol-3-phosphate dehydrogenase [NAD(P)(+)]: NADP(+) + sn-glycerol 3-phosphate <=> NADPH + H(+) + dihydroxyacetone phosphate [generic compartment 1]. Genes: gpsA. EC 1.1.1.94
